Glycolysis / Gluconeogenesis - Agrilutibacter terrestris
KEGG pathway lsx00010
Organism: Agrilutibacter terrestris (Prokaryotes > Bacteria > other Gammaproteobacteria > Agrilutibacter)
Genes are placed on KEGG's reference pathway by orthology. The organism may not use every step.
Class: Metabolism > Carbohydrate metabolism

Glycolysis is the process of converting glucose into pyruvate and generating small amounts of ATP (energy) and NADH (reducing power). It is a central pathway that produces important precursor metabolites: six-carbon compounds of glucose-6P and fructose-6P and three-carbon compounds of glycerone-P, glyceraldehyde-3P, glycerate-3P, phosphoenolpyruvate, and pyruvate. Acetyl-CoA, another important precursor metabolite, is produced by oxidative decarboxylation of pyruvate. When the enzyme genes of this pathway are examined in completely sequenced genomes, the reaction steps of three-carbon compounds from glycerone-P to pyruvate form a conserved core module, which is found in almost all organisms and which sometimes contains operon structures in bacterial genomes. Gluconeogenesis is a synthesis pathway of glucose from noncarbohydrate precursors. It is essentially a reversal of glycolysis with minor variations of alternative paths.

## Glycolysis (Embden-Meyerhof pathway), glucose => pyruvate (module M00001, complete in this genome)
Step 1: alpha-D-Glucose => alpha-D-Glucose 6-phosphate. ATP + alpha-D-Glucose <=> ADP + alpha-D-Glucose 6-phosphate (R01786, EC 2.7.1.2). Catalysed by glucokinase: glk (H8B22_08550), H8B22_07635.
Step 2: alpha-D-Glucose 6-phosphate <=> D-Fructose 6-phosphate (R13199, EC 5.3.1.9). Catalysed by glucose-6-phosphate isomerase: pgi (H8B22_12780).
Step 3: D-Fructose 6-phosphate => D-Fructose 1,6-bisphosphate. ATP + D-Fructose 6-phosphate <=> ADP + D-Fructose 1,6-bisphosphate (R00756, EC 2.7.1.11). Catalysed by ATP-dependent phosphofructokinase / diphosphate-dependent phosphofructokinase: H8B22_04750.
Step 4: D-Fructose 1,6-bisphosphate <=> Glycerone phosphate + D-Glyceraldehyde 3-phosphate (R01068, EC 4.1.2.13). Catalysed by fructose-bisphosphate aldolase, class I: H8B22_09760.
Step 5: Glycerone phosphate <=> D-Glyceraldehyde 3-phosphate. D-Glyceraldehyde 3-phosphate <=> Glycerone phosphate (R01015, EC 5.3.1.1). Catalysed by triosephosphate isomerase (TIM): H8B22_13020.
Step 6: D-Glyceraldehyde 3-phosphate <=> 3-Phospho-D-glyceroyl phosphate. D-Glyceraldehyde 3-phosphate + Orthophosphate + NAD+ <=> 3-Phospho-D-glyceroyl phosphate + NADH + H+ (R01061, EC 1.2.1.12). Catalysed by glyceraldehyde 3-phosphate dehydrogenase (phosphorylating): gap (H8B22_09725).
Step 7: 3-Phospho-D-glyceroyl phosphate <=> 3-Phospho-D-glycerate. ATP + 3-Phospho-D-glycerate <=> ADP + 3-Phospho-D-glyceroyl phosphate (R01512, EC 2.7.2.3). Catalysed by phosphoglycerate kinase: H8B22_09740.
Step 8: 3-Phospho-D-glycerate <=> 2-Phospho-D-glycerate. 2-Phospho-D-glycerate <=> 3-Phospho-D-glycerate (R01518, EC 5.4.2.12). Catalysed by 2,3-bisphosphoglycerate-independent phosphoglycerate mutase: H8B22_06420.
Step 9: 2-Phospho-D-glycerate <=> Phosphoenolpyruvate. 2-Phospho-D-glycerate <=> Phosphoenolpyruvate + H2O (R00658, EC 4.2.1.11). Catalysed by enolase 1/2/3: eno (H8B22_11095).
Step 10: Phosphoenolpyruvate => Pyruvate. ATP + Pyruvate <=> ADP + Phosphoenolpyruvate (R00200, EC 2.7.1.40). Catalysed by pyruvate kinase: pyk (H8B22_09750).

## Gluconeogenesis, oxaloacetate => fructose-6P (module M00003, complete in this genome)
Step 1: Oxaloacetate => Phosphoenolpyruvate. GTP + Oxaloacetate <=> GDP + Phosphoenolpyruvate + CO2 (R00431, EC 4.1.1.32). Catalysed by phosphoenolpyruvate carboxykinase (GTP): H8B22_03100. Alternatively: ITP + Oxaloacetate <=> IDP + Phosphoenolpyruvate + CO2 (R00726, EC 4.1.1.32). Catalysed by phosphoenolpyruvate carboxykinase (GTP): H8B22_03100.
Step 2: Phosphoenolpyruvate <=> 2-Phospho-D-glycerate. Reaction R00658 (eno), as in step 9 of module M00001.
Step 3: 2-Phospho-D-glycerate <=> 3-Phospho-D-glycerate. Reaction R01518 (H8B22_06420), as in step 8 of module M00001.
Step 4: 3-Phospho-D-glycerate <=> 3-Phospho-D-glyceroyl phosphate. Reaction R01512 (H8B22_09740), as in step 7 of module M00001.
Step 5: 3-Phospho-D-glyceroyl phosphate <=> D-Glyceraldehyde 3-phosphate. Reaction R01061 (gap), as in step 6 of module M00001.
Step 6: D-Glyceraldehyde 3-phosphate <=> Glycerone phosphate. Reaction R01015 (H8B22_13020), as in step 5 of module M00001.
Step 7: Glycerone phosphate + D-Glyceraldehyde 3-phosphate <=> D-Fructose 1,6-bisphosphate. Reaction R01068 (H8B22_09760), as in step 4 of module M00001.
Step 8: D-Fructose 1,6-bisphosphate => D-Fructose 6-phosphate. D-Fructose 1,6-bisphosphate + H2O <=> D-Fructose 6-phosphate + Orthophosphate (R00762, EC 3.1.3.11). Catalysed by fructose-1,6-bisphosphatase I: H8B22_07340.

## Pyruvate oxidation, pyruvate => acetyl-CoA (module M00307, complete in this genome)
Step 1: Pyruvate + Thiamin diphosphate => 2-(alpha-Hydroxyethyl)thiamine diphosphate. Pyruvate + Thiamin diphosphate <=> 2-(alpha-Hydroxyethyl)thiamine diphosphate + CO2 (R00014, EC 1.2.4.1). Catalysed by pyruvate dehydrogenase E1 component: aceE (H8B22_05855).
Step 2: 2-(alpha-Hydroxyethyl)thiamine diphosphate + Enzyme N6-(lipoyl)lysine <=> [Dihydrolipoyllysine-residue acetyltransferase] S-acetyldihydrolipoyllysine + Thiamin diphosphate (R03270, EC 1.2.4.1). Catalysed by pyruvate dehydrogenase E1 component: aceE.
Step 3: [Dihydrolipoyllysine-residue acetyltransferase] S-acetyldihydrolipoyllysine <=> Acetyl-CoA + Enzyme N6-(dihydrolipoyl)lysine. Acetyl-CoA + Enzyme N6-(dihydrolipoyl)lysine <=> CoA + [Dihydrolipoyllysine-residue acetyltransferase] S-acetyldihydrolipoyllysine (R02569, EC 2.3.1.12). Catalysed by pyruvate dehydrogenase E2 component (dihydrolipoyllysine-residue acetyltransferase): H8B22_05450.
* Alternative to steps 1-3: Pyruvate => Acetyl-CoA. Pyruvate + CoA + NAD+ <=> Acetyl-CoA + CO2 + NADH + H+ (R00209, EC 1.2.1.104). Catalysed by pyruvate dehydrogenase E1 component: aceE; dihydrolipoyl dehydrogenase: lpdA (H8B22_00870), lpdA (H8B22_05440); pyruvate dehydrogenase E2 component (dihydrolipoyllysine-residue acetyltransferase): H8B22_05450.
Step 4: Enzyme N6-(dihydrolipoyl)lysine <=> Enzyme N6-(lipoyl)lysine. Enzyme N6-(dihydrolipoyl)lysine + NAD+ <=> Enzyme N6-(lipoyl)lysine + NADH + H+ (R07618, EC 1.8.1.4). Catalysed by dihydrolipoyl dehydrogenase: lpdA.

## Further reactions
* beta-D-Glucose => beta-D-Glucose 6-phosphate. ATP + beta-D-Glucose <=> ADP + beta-D-Glucose 6-phosphate (R01600, EC 2.7.1.2). Catalysed by glucokinase: glk, H8B22_07635.
* alpha-D-Glucose 6-phosphate <=> beta-D-Glucose 6-phosphate (R02739, EC 5.1.3.15, 5.3.1.9). Catalysed by glucose-6-phosphate 1-epimerase: H8B22_09115; glucose-6-phosphate isomerase: pgi.
* alpha-D-Glucose 6-phosphate <=> beta-D-Fructose 6-phosphate (R02740, EC 5.3.1.9). Catalysed by glucose-6-phosphate isomerase: pgi.
* D-Fructose 6-phosphate <=> D-Fructose 1,6-bisphosphate. Diphosphate + D-Fructose 6-phosphate <=> Orthophosphate + D-Fructose 1,6-bisphosphate (R00764, EC 2.7.1.90). Catalysed by ATP-dependent phosphofructokinase / diphosphate-dependent phosphofructokinase: H8B22_04750.
* Pyruvate <=> Phosphoenolpyruvate. ATP + Pyruvate + H2O <=> AMP + Phosphoenolpyruvate + Orthophosphate (R00199, EC 2.7.9.2). Catalysed by pyruvate, water dikinase: ppsA (H8B22_14630).
* Acetate => Acetyl-CoA. ATP + Acetate + CoA <=> AMP + Diphosphate + Acetyl-CoA (R00235, EC 6.2.1.1). Catalysed by acetyl-CoA synthetase: acs (H8B22_08060).
* Ethanol <=> Acetaldehyde. Ethanol + NADP+ <=> Acetaldehyde + NADPH + H+ (R00746, EC 1.1.1.2). Catalysed by alcohol dehydrogenase (NADP+): H8B22_05475.
* Ethanol <=> Acetaldehyde. Ethanol + NAD+ <=> Acetaldehyde + NADH + H+ (R00754, EC 1.1.1.1). Catalysed by S-(hydroxymethyl)glutathione dehydrogenase / alcohol dehydrogenase: H8B22_11235.
* D-Glucose 1-phosphate <=> alpha-D-Glucose 6-phosphate (R00959, EC 5.4.2.2). Catalysed by phosphomannomutase / phosphoglucomutase: H8B22_06505.

## Modules complete in this genome
* Glycolysis, core module involving three-carbon compounds (M00002)
* Gluconeogenesis, oxaloacetate => fructose-6P (M00003)
* Glycolysis (Embden-Meyerhof pathway), glucose => pyruvate (M00001)
* Pyruvate oxidation, pyruvate => acetyl-CoA (M00307)
